Peptidyl-diphthamide biosynthesis in Geococcyx californianus

Class: Protein modification. Proteins placed by automatic annotation (unreviewed entries).

Member: diphthine--ammonia ligase (EC 6.3.1.14). Genes: Dph6 (GEOCAL_R02550, A0A7K4JFK4)
  diphthine-[translation elongation factor 2] + NH4(+) + ATP = diphthamide-[translation elongation factor 2] + AMP + diphosphate + H(+) [RHEA:19753]
Member: 2-(3-amino-3-carboxypropyl)histidine synthase (EC 2.5.1.108). Genes: Dph1 (GEOCAL_R07250, A0A7K4JE61)
  L-histidyl-[translation elongation factor 2] + S-adenosyl-L-methionine = 2-[(3S)-amino-3-carboxypropyl]-L-histidyl-[translation elongation factor 2] + S-methyl-5'-thioadenosine + H(+) [RHEA:36783]
Other members. Genes: Dph2 (GEOCAL_R11730, A0A7K4JIQ5)
